Organism: Lolium perenne
Source: MapMan bin assignment (PLAZA 5.0)

Genes assigned to this bin (1):
- V3.Lp_chr3_0G7954

MapMan bin: Protein biosynthesis > ribosome biogenesis > large ribosomal subunit (LSU) > LSU proteome > component RPL26
Identifier: 17.1.2.1.26
Parent bin: Protein biosynthesis > ribosome biogenesis > large ribosomal subunit (LSU) > LSU proteome
